MapMan bin: Multi-process regulation > TOR (Target Of Rapamycin) signalling
Species: Allium sativum
Database: MapMan bin assignment (PLAZA 5.0)
Identifier: 27.10
Parent bin: Multi-process regulation
Child terms with annotated genes: Multi-process regulation > TOR (Target Of Rapamycin) signalling > TORC complex (6); Multi-process regulation > TOR (Target Of Rapamycin) signalling > TOR kinase substrates (6); Multi-process regulation > TOR (Target Of Rapamycin) signalling > protein kinase (YAK1) (1)

Multi-process regulation > TOR (Target Of Rapamycin) signalling > TORC complex (6):
- Asa6G06470
- Asa1G00450
- Asa0G05582
- Asa5G03608
- Asa3G01396
- Asa5G03609

Multi-process regulation > TOR (Target Of Rapamycin) signalling > TOR kinase substrates (6):
- Asa6G03016
- Asa6G06812
- Asa2G02298
- Asa6G00905
- Asa7G03086
- Asa6G04248

Multi-process regulation > TOR (Target Of Rapamycin) signalling > protein kinase (YAK1) (1):
Asa6G05623
